Chromatin organisation > DNA methylation > RNA-directed DNA methylation (RdDM) pathway > RDR2-polymerase accessory protein (CLSY1/2)
Schrenkiella parvula, MapMan bin assignment (PLAZA 5.0)

Identifier: 12.5.1.10
Parent bin: Chromatin organisation > DNA methylation > RNA-directed DNA methylation (RdDM) pathway

Genes assigned to this bin (2):
- Sp7g16860
- Sp6g24000
